A KEGG organism pathway
Organism: Coraliomargarita akajimensis (Prokaryotes > Bacteria > Verrucomicrobiota > Coraliomargarita)
Derived from the reference map by orthology, which does not show that the pathway is active here.

Reactions:
- L-Aspartate => 4-Phospho-L-aspartate. ATP + L-Aspartate <=> ADP + 4-Phospho-L-aspartate (R00480, EC 2.7.2.4). Catalysed by aspartate kinase: Caka_2605.
- Sulfate => Adenylyl sulfate. ATP + Sulfate <=> Diphosphate + Adenylyl sulfate (R00529, EC 2.7.7.4). Catalysed by sulfate adenylyltransferase subunit 1: Caka_0838; sulfate adenylyltransferase subunit 2: Caka_0839.
- Pyruvate + L-Aspartate 4-semialdehyde => (2S,4S)-4-Hydroxy-2,3,4,5-tetrahydrodipicolinate. L-Aspartate 4-semialdehyde + Pyruvate <=> (2S,4S)-4-Hydroxy-2,3,4,5-tetrahydrodipicolinate + H2O (R10147, EC 4.3.3.7). Catalysed by 4-hydroxy-tetrahydrodipicolinate synthase: Caka_1435.
- (2S,4S)-4-Hydroxy-2,3,4,5-tetrahydrodipicolinate => 2,3,4,5-Tetrahydrodipicolinate. 2,3,4,5-Tetrahydrodipicolinate + NAD+ + H2O <=> (2S,4S)-4-Hydroxy-2,3,4,5-tetrahydrodipicolinate + NADH + H+ (R04198, EC 1.17.1.8). Catalysed by 4-hydroxy-tetrahydrodipicolinate reductase: Caka_1436.
- (2S,4S)-4-Hydroxy-2,3,4,5-tetrahydrodipicolinate => 2,3,4,5-Tetrahydrodipicolinate. 2,3,4,5-Tetrahydrodipicolinate + NADP+ + H2O <=> (2S,4S)-4-Hydroxy-2,3,4,5-tetrahydrodipicolinate + NADPH + H+ (R04199, EC 1.17.1.8). Catalysed by 4-hydroxy-tetrahydrodipicolinate reductase: Caka_1436.

Other genes on the map:
- Caka_0880: aspartate-semialdehyde dehydrogenase [K00133; EC 1.2.1.11]

This pathway is Monobactam biosynthesis - Coraliomargarita akajimensis.
KEGG pathway caa00261
Class: Metabolism > Biosynthesis of other secondary metabolites

Monobactams are beta-lactam antibiotics containing a monocyclic beta-lactam nucleus, which is structurally different from penicillin and cephalosporin core structures with another fused ring. This diagram shows biosynthesis of nocardicin A, a naturally occurring monobactam, via the pentapeptide formed by condensation of L-4-hydroxyphenylglycine (L-pHPG), L-arginine and L-serine. Other naturally occurring monobactams are also shown but the biosynthetic pathway is not yet fully characterized. Sulfazecin and other 3-aminomonobactamic acid derivatives are derived from serine or threonine, and tabtoxinine-beta-lactam is a phytotoxin. Aztreonam, a synthetic monobactam originally isolated as SQ 26,180 from Chromobacterium violaceum, is the first clinically used monobactam.
